Nucleotide Metabolism in Lewinella agarilytica DSM 24740
Subsystem of EMBL GEMs Lewinella agarilytica DSM 24740, a genome-scale metabolic model of Lewinella agarilytica DSM 24740. It holds 3 reactions and 3 genes.
The model file names no subsystems; reactions are grouped by the subsystem or pathway that their identifiers have in BiGG, VMH, KEGG or MetaCyc, so a group may be only a fragment of its pathway.

- AMP + Inorganic triphosphate <-> ADP + Diphosphate in the cytosol. Adenylate kinase (Inorganic triphosphate) (EC 2.7.4.3), encoded by WP_090169743.1.
- ATP + Ammonium + UTP -> ADP + CTP + 2 H+ + Phosphate in the cytosol. CTP synthase  NH3 (EC 6.3.4.2), encoded by WP_090172552.1.
- H+ + H2O + 5-Methylcytosine <-> Ammonium + Thymine in the cytosol. 5-Methylcytosine aminohydrolase (EC 3.5.4.1), encoded by WP_090172132.1.